(R)-pantothenate biosynthesis in Photorhabdus stackebrandtii

Class: Cofactor biosynthesis. Proteins placed by automatic annotation (unreviewed entries).

Sub-pathway: (R)-pantoate from 3-methyl-2-oxobutanoate
Step 1 of 2: 3-methyl-2-oxobutanoate hydroxymethyltransferase (EC 2.1.2.11). Genes: panB (C5470_18365, A0A7X5QPZ7)
  (6R)-5,10-methylene-5,6,7,8-tetrahydrofolate + 3-methyl-2-oxobutanoate + H2O = 2-dehydropantoate + (6S)-5,6,7,8-tetrahydrofolate [RHEA:11824]
Step 2 of 2: 2-dehydropantoate 2-reductase (EC 1.1.1.169). Genes: C5470_12160 (A0A7X5QML3)
  (R)-pantoate + NADP(+) = 2-dehydropantoate + NADPH + H(+) [RHEA:16233]

Sub-pathway: beta-alanine from L-aspartate
Step 1 of 1: aspartate 1-decarboxylase (EC 4.1.1.11). Genes: panD (C5470_18375, A0A7X5QQ26)
  L-aspartate + H(+) = beta-alanine + CO2 [RHEA:19497]

Sub-pathway: (R)-pantothenate from (R)-pantoate and beta-alanine
Step 1 of 1: pantoate--beta-alanine ligase (AMP-forming) (EC 6.3.2.1). Genes: panC (C5470_18370, A0A7X5QPL0)
  (R)-pantoate + beta-alanine + ATP = (R)-pantothenate + AMP + diphosphate + H(+) [RHEA:10912]
